MapMan bin: RNA biosynthesis > RNA polymerase II-dependent transcription > transcription co-activation > MEDIATOR complex > head module > component MED11
Species: Malus domestica
Database: MapMan bin assignment (PLAZA 5.0)
Identifier: 15.3.4.4.1.3
Parent bin: RNA biosynthesis > RNA polymerase II-dependent transcription > transcription co-activation > MEDIATOR complex > head module

Genes assigned to this bin (1):
- MD10G1088300
